A KEGG organism pathway
Organism: Castellaniella sp. MT123 (Prokaryotes > Bacteria > Betaproteobacteria > Castellaniella)
The steps and any description are KEGG's general ones. This genome's genes are matched to them by orthology.
Only part of this genome's gene assignments is listed here.

Reactions:
- L-Tyrosine => L-Tyrosyl-tRNA(Tyr). ATP + L-Tyrosine + tRNA(Tyr) <=> AMP + Diphosphate + L-Tyrosyl-tRNA(Tyr) (R02918, EC 6.1.1.1). Catalysed by tyrosyl-tRNA synthetase: tyrS (ABCV34_10565).
- L-Arginine => L-Arginyl-tRNA(Arg). ATP + L-Arginine + tRNA(Arg) <=> AMP + Diphosphate + L-Arginyl-tRNA(Arg) (R03646, EC 6.1.1.19). Catalysed by arginyl-tRNA synthetase: argS (ABCV34_12400).
- L-Asparaginyl-tRNA(Asn) => L-Aspartyl-tRNA(Asn). L-Asparaginyl-tRNA(Asn) + L-Glutamate + Orthophosphate + ADP <=> L-Aspartyl-tRNA(Asn) + L-Glutamine + ATP + H2O (R04212, EC 6.3.5.6). Catalysed by aspartyl-tRNA(Asn)/glutamyl-tRNA(Gln) amidotransferase subunit B: gatB (ABCV34_10885); aspartyl-tRNA(Asn)/glutamyl-tRNA(Gln) amidotransferase subunit C: gatC (ABCV34_10875).
- Glutaminyl-tRNA => L-Glutamyl-tRNA(Gln). Glutaminyl-tRNA + L-Glutamate + Orthophosphate + ADP <=> L-Glutamyl-tRNA(Gln) + L-Glutamine + ATP + H2O (R03905, EC 6.3.5.7). Catalysed by aspartyl-tRNA(Asn)/glutamyl-tRNA(Gln) amidotransferase subunit B: gatB; aspartyl-tRNA(Asn)/glutamyl-tRNA(Gln) amidotransferase subunit C: gatC.
- Glycine => Glycyl-tRNA(Gly). ATP + Glycine + tRNA(Gly) <=> AMP + Diphosphate + Glycyl-tRNA(Gly) (R03654, EC 6.1.1.14). Catalysed by glycyl-tRNA synthetase alpha chain: glyQ (ABCV34_09460).
- L-Lysine => L-Lysyl-tRNA. ATP + L-Lysine + tRNA(Lys) <=> AMP + Diphosphate + L-Lysyl-tRNA (R03658, EC 6.1.1.6). Catalysed by lysyl-tRNA synthetase, class II: lysS (ABCV34_05080).
- L-Phenylalanine => L-Phenylalanyl-tRNA(Phe). ATP + L-Phenylalanine + tRNA(Phe) <=> AMP + Diphosphate + L-Phenylalanyl-tRNA(Phe) (R03660, EC 6.1.1.20). Catalysed by phenylalanyl-tRNA synthetase beta chain: pheT (ABCV34_04730).
- L-Serine => L-Seryl-tRNA(Ser). ATP + L-Serine + tRNA(Ser) <=> AMP + Diphosphate + L-Seryl-tRNA(Ser) (R03662, EC 6.1.1.11). Catalysed by seryl-tRNA synthetase: serS (ABCV34_07205).
- L-Glutamate => L-Glutamyl-tRNA(Glu). tRNA(Glu) + L-Glutamate + ATP <=> L-Glutamyl-tRNA(Glu) + Diphosphate + AMP (R05578, EC 6.1.1.17). Catalysed by glutamyl-tRNA synthetase: gltX (ABCV34_10630).
- L-Serine => L-Seryl-tRNA(Sec). ATP + L-Serine + tRNA(Sec) <=> AMP + Diphosphate + L-Seryl-tRNA(Sec) (R08218, EC 6.1.1.11). Catalysed by seryl-tRNA synthetase: serS.

Other genes on the map:
- ABCV34_00445: tRNA-Arg [K14219]

Name of this pathway: Aminoacyl-tRNA biosynthesis - Castellaniella sp. MT123
KEGG pathway cast00970
Class: Genetic Information Processing > Translation
